Glycerophospholipid metabolism - Rhodothermaceae bacterium RA
KEGG pathway rbar00564
Organism: Rhodothermaceae bacterium RA (Prokaryotes > Bacteria > Rhodothermota > unclassified Rhodothermaceae)
Projected from a reference pathway through KEGG orthologs, so not all of it need apply to this organism.
Class: Metabolism > Lipid metabolism

[Phosphatidylethanolamine (PE) biosynthesis, PA => PS => PE (module M00093, complete in this genome)]
1. Phosphatidate => CDP-diacylglycerol. CTP + Phosphatidate <=> Diphosphate + CDP-diacylglycerol (R01799, EC 2.7.7.41). Catalysed by phosphatidate cytidylyltransferase: AWN76_005605.
2. CDP-diacylglycerol => Phosphatidylserine. CDP-diacylglycerol + L-Serine <=> CMP + Phosphatidylserine (R01800, EC 2.7.8.8). Catalysed by CDP-diacylglycerol---serine O-phosphatidyltransferase: AWN76_000395.
3. Phosphatidylserine => Phosphatidylethanolamine. Phosphatidylserine <=> Phosphatidylethanolamine + CO2 (R02055, EC 4.1.1.65). Catalysed by phosphatidylserine decarboxylase: AWN76_000400.

[Further reactions]
  1,2-Diacyl-sn-glycerol => Phosphatidate. ATP + 1,2-Diacyl-sn-glycerol <=> ADP + Phosphatidate (R02240, EC 2.7.1.107). Catalysed by diacylglycerol kinase (ATP): AWN76_005800.
  sn-Glycero-3-phosphocholine => sn-Glycerol 3-phosphate + Choline. sn-Glycero-3-phosphocholine + H2O <=> Choline + sn-Glycerol 3-phosphate (R01030, EC 3.1.4.46). Catalysed by glycerophosphoryl diester phosphodiesterase: AWN76_018045.
  sn-Glycerol 3-phosphate <=> Glycerone phosphate. sn-Glycerol 3-phosphate + NAD+ <=> Glycerone phosphate + NADH + H+ (R00842, EC 1.1.1.94). Catalysed by glycerol-3-phosphate dehydrogenase (NAD(P)+): AWN76_002710.
  1-Acyl-sn-glycerol 3-phosphate => Phosphatidate. Phosphatidate + CoA <=> 1-Acyl-sn-glycerol 3-phosphate + Acyl-CoA (R02241, EC 2.3.1.51). Catalysed by 1-acyl-sn-glycerol-3-phosphate acyltransferase: AWN76_015210.
  sn-Glycerol 3-phosphate <=> Glycerone phosphate. sn-Glycerol 3-phosphate + NADP+ <=> Glycerone phosphate + NADPH + H+ (R00844, EC 1.1.1.94). Catalysed by glycerol-3-phosphate dehydrogenase (NAD(P)+): AWN76_002710.
  sn-Glycerol 3-phosphate <=> Glycerone phosphate. sn-Glycerol 3-phosphate + FAD <=> Glycerone phosphate + FADH2 (R00848, EC 1.1.5.3). Catalysed by glycerol-3-phosphate dehydrogenase: AWN76_015610, AWN76_010190.
  sn-Glycerol 3-phosphate => 1-Acyl-sn-glycerol 3-phosphate. Acyl phosphate + sn-Glycerol 3-phosphate <=> 1-Acyl-sn-glycerol 3-phosphate + Orthophosphate (R12241, EC 2.3.1.275). Catalysed by acyl phosphate:glycerol-3-phosphate acyltransferase: AWN76_002705.
  sn-Glycero-3-phosphoethanolamine => Ethanolamine + sn-Glycerol 3-phosphate. sn-Glycero-3-phosphoethanolamine + H2O <=> Ethanolamine + sn-Glycerol 3-phosphate (R01470, EC 3.1.4.46). Catalysed by glycerophosphoryl diester phosphodiesterase: AWN76_018045.
  CDP-diacylglycerol => Phosphatidylglycerophosphate. CDP-diacylglycerol + sn-Glycerol 3-phosphate <=> CMP + Phosphatidylglycerophosphate (R01801, EC 2.7.8.5). Catalysed by CDP-diacylglycerol---glycerol-3-phosphate 3-phosphatidyltransferase: AWN76_008060.
  CDP-diacylglycerol + Phosphatidylglycerol => Cardiolipin. Phosphatidylglycerol + CDP-diacylglycerol <=> Cardiolipin + CMP (R02030, EC 2.7.8.41). Catalysed by cardiolipin synthase (CMP-forming): AWN76_016280.
  Phosphatidylglycerol => Cardiolipin. 2 Phosphatidylglycerol <=> Cardiolipin + Glycerol (R07390, EC 2.7.8.-). Catalysed by cardiolipin synthase A/B: AWN76_012270.

[Modules complete in this genome]
  Phosphatidylethanolamine (PE) biosynthesis, PA => PS => PE (M00093)
